Arginine and proline metabolism - Gordonia terrae
KEGG pathway gta00330
Organism: Gordonia terrae (Prokaryotes > Bacteria > Actinomycetota > Gordonia)
Genes are placed on KEGG's reference pathway by orthology. The organism may not use every step.
Class: Metabolism > Amino acid metabolism

Proline metabolism (module M00972, complete in this genome)
(1) L-Ornithine <=> L-Glutamate 5-semialdehyde. L-Ornithine + 2-Oxoglutarate <=> L-Glutamate 5-semialdehyde + L-Glutamate (R00667, EC 2.6.1.13). Catalysed by ornithine--oxo-acid transaminase: BCM27_08605.
(2) L-Glutamate 5-semialdehyde <=> (S)-1-Pyrroline-5-carboxylate. L-Glutamate 5-semialdehyde <=> (S)-1-Pyrroline-5-carboxylate + H2O (R03314). Non-enzymatic.
(3) (S)-1-Pyrroline-5-carboxylate <=> L-Proline. L-Proline + NAD+ <=> (S)-1-Pyrroline-5-carboxylate + NADH + H+ (R01248, EC 1.5.1.2). Catalysed by pyrroline-5-carboxylate reductase: BCM27_05540. Alternatively: L-Proline + NADP+ <=> (S)-1-Pyrroline-5-carboxylate + NADPH + H+ (R01251, EC 1.5.1.2). Catalysed by pyrroline-5-carboxylate reductase: BCM27_05540.
(4) L-Proline => (S)-1-Pyrroline-5-carboxylate. L-Proline + Quinone <=> (S)-1-Pyrroline-5-carboxylate + Hydroquinone (R01253, EC 1.5.5.2). Catalysed by proline dehydrogenase: BCM27_07105.

Proline biosynthesis, glutamate => proline (module M00015, complete in this genome)
(1) L-Glutamate => L-Glutamyl 5-phosphate. ATP + L-Glutamate <=> ADP + L-Glutamyl 5-phosphate (R00239, EC 2.7.2.11). Catalysed by glutamate 5-kinase: BCM27_10695.
(2) L-Glutamyl 5-phosphate => L-Glutamate 5-semialdehyde. L-Glutamate 5-semialdehyde + Orthophosphate + NADP+ <=> L-Glutamyl 5-phosphate + NADPH + H+ (R03313, EC 1.2.1.41). Catalysed by glutamate-5-semialdehyde dehydrogenase: BCM27_16455.
(3) L-Glutamate 5-semialdehyde <=> (S)-1-Pyrroline-5-carboxylate. L-Glutamate 5-semialdehyde <=> (S)-1-Pyrroline-5-carboxylate + H2O (R03314). Non-enzymatic.
(4) (S)-1-Pyrroline-5-carboxylate <=> L-Proline. Reaction R01251 (BCM27_05540), as in step 3 of module M00972.

GABA biosynthesis, eukaryotes, putrescine => GABA (module M00135, partly present)
(1) Putrescine => N-Acetylputrescine. Reaction R01156. No gene is listed for this step.
(2) N-Acetylputrescine => N4-Acetylaminobutanal. N-Acetylputrescine + H2O + Oxygen <=> N4-Acetylaminobutanal + Ammonia + Hydrogen peroxide (R04025, EC 1.4.3.4). Catalysed by monoamine oxidase: BCM27_12910.
(3) N4-Acetylaminobutanal => 4-Acetamidobutanoate. N4-Acetylaminobutanal + NAD+ + H2O <=> 4-Acetamidobutanoate + NADH + H+ (R05050, EC 1.2.1.3). Catalysed by aldehyde dehydrogenase (NAD+): BCM27_04515, BCM27_04910, BCM27_05300, BCM27_06140, BCM27_08400, BCM27_18915, BCM27_18990, BCM27_19825, BCM27_22020, BCM27_24180.
(4) 4-Acetamidobutanoate => 4-Aminobutanoate. Reaction R01987. No gene is listed for this step.

Further reactions
- S-Adenosylmethioninamine + Putrescine => Spermidine. S-Adenosylmethioninamine + Putrescine <=> 5'-Methylthioadenosine + Spermidine (R01920, EC 2.5.1.16). Catalysed by spermidine synthase: BCM27_03565.
- gamma-L-Glutamylputrescine => gamma-Glutamyl-gamma-aminobutyraldehyde. gamma-L-Glutamylputrescine + H2O + Oxygen <=> gamma-Glutamyl-gamma-aminobutyraldehyde + Ammonia + Hydrogen peroxide (R07415, EC 1.4.3.-). Catalysed by gamma-glutamylputrescine oxidase: BCM27_12930.
- L-Glutamate 5-semialdehyde => L-Glutamate. L-Glutamate 5-semialdehyde + NADP+ + H2O <=> L-Glutamate + NADPH + H+ (R13148, EC 1.2.1.88). Catalysed by 1-pyrroline-5-carboxylate dehydrogenase: BCM27_07110.
- L-Arginine => L-Ornithine. L-Arginine + H2O <=> L-Ornithine + Urea (R00551, EC 3.5.3.1). Catalysed by arginase: BCM27_01760.
- 4-Guanidinobutanamide => 4-Guanidinobutanoate. 4-Guanidinobutanamide + H2O <=> 4-Guanidinobutanoate + Ammonia (R03180, EC 3.5.1.4). Catalysed by amidase: BCM27_03525, BCM27_04560, BCM27_23750.
- 4-Aminobutyraldehyde => 4-Aminobutanoate. 4-Aminobutyraldehyde + NADP+ + H2O <=> 4-Aminobutanoate + NADPH + H+ (R01986, EC 1.2.1.3). Catalysed by aldehyde dehydrogenase (NAD+): BCM27_04515, BCM27_04910, BCM27_05300, BCM27_06140, BCM27_08400, BCM27_18915, BCM27_18990, BCM27_19825, BCM27_22020, BCM27_24180.
- 4-Aminobutyraldehyde => 4-Aminobutanoate. 4-Aminobutyraldehyde + NAD+ + H2O <=> 4-Aminobutanoate + NADH + H+ (R02549, EC 1.2.1.3). Catalysed by aldehyde dehydrogenase (NAD+): BCM27_04515, BCM27_04910, BCM27_05300, BCM27_06140, BCM27_08400, BCM27_18915, BCM27_18990, BCM27_19825, BCM27_22020, BCM27_24180.
- Putrescine => 4-Aminobutyraldehyde. Putrescine + Pyruvate <=> 4-Aminobutyraldehyde + L-Alanine (R08714, EC 2.6.1.113). Catalysed by putrescine---pyruvate transaminase: BCM27_11475.
- Creatinine <=> Creatine. Creatinine + H2O <=> Creatine (R01884, EC 3.5.2.10). Catalysed by creatinine amidohydrolase: BCM27_01020, BCM27_21505.
- Creatinine => N-Methylhydantoin. Creatinine + H2O <=> N-Methylhydantoin + Ammonia (R02922, EC 3.5.4.21). Catalysed by cytosine/creatinine deaminase: BCM27_21480; cytosine/creatinine deaminase: BCM27_17320.
- N-Methylhydantoin <=> N-Carbamoylsarcosine. ATP + N-Methylhydantoin + 2 H2O <=> ADP + Orthophosphate + N-Carbamoylsarcosine (R03187, EC 3.5.2.14). Catalysed by N-methylhydantoinase A: BCM27_00325, BCM27_06010, BCM27_25000; N-methylhydantoinase B: BCM27_00320, BCM27_06005, BCM27_24995.
- L-Glutamate 5-semialdehyde => L-Glutamate. L-Glutamate 5-semialdehyde + NAD+ + H2O <=> L-Glutamate + NADH + H+ (R00245, EC 1.2.1.88). Catalysed by 1-pyrroline-5-carboxylate dehydrogenase: BCM27_07110.
- (S)-1-Pyrroline-5-carboxylate => L-Glutamate. (S)-1-Pyrroline-5-carboxylate + NAD+ + 2 H2O <=> L-Glutamate + NADH + H+ (R00707, EC 1.2.1.88). Catalysed by 1-pyrroline-5-carboxylate dehydrogenase: BCM27_07110.
- L-1-Pyrroline-3-hydroxy-5-carboxylate => Hydroxyproline. Hydroxyproline + NAD+ <=> L-1-Pyrroline-3-hydroxy-5-carboxylate + NADH + H+ (R03291, EC 1.5.1.2). Catalysed by pyrroline-5-carboxylate reductase: BCM27_05540.
- L-1-Pyrroline-3-hydroxy-5-carboxylate => Hydroxyproline. Hydroxyproline + NADP+ <=> L-1-Pyrroline-3-hydroxy-5-carboxylate + NADPH + H+ (R03293, EC 1.5.1.2). Catalysed by pyrroline-5-carboxylate reductase: BCM27_05540.
- L-4-Hydroxyglutamate semialdehyde => L-erythro-4-Hydroxyglutamate. L-erythro-4-Hydroxyglutamate + NADH + H+ <=> L-4-Hydroxyglutamate semialdehyde + NAD+ + H2O (R05051, EC 1.2.1.88). Catalysed by 1-pyrroline-5-carboxylate dehydrogenase: BCM27_07110.
- L-1-Pyrroline-3-hydroxy-5-carboxylate => L-erythro-4-Hydroxyglutamate. L-1-Pyrroline-3-hydroxy-5-carboxylate + NAD+ + 2 H2O <=> L-erythro-4-Hydroxyglutamate + NADH + H+ (R04444, EC 1.2.1.88). Catalysed by 1-pyrroline-5-carboxylate dehydrogenase: BCM27_07110.
- L-1-Pyrroline-3-hydroxy-5-carboxylate => L-erythro-4-Hydroxyglutamate. L-1-Pyrroline-3-hydroxy-5-carboxylate + NADP+ + 2 H2O <=> L-erythro-4-Hydroxyglutamate + NADPH + H+ (R04445, EC 1.2.1.88). Catalysed by 1-pyrroline-5-carboxylate dehydrogenase: BCM27_07110.
- Peptide => L-Proline. Peptide + H2O <=> L-Proline + Peptide (R00135, EC 3.4.11.5). Catalysed by proline iminopeptidase: BCM27_15805.

Modules complete in this genome
- Proline biosynthesis, glutamate => proline (M00015)
- Proline degradation, proline => glutamate (M00970)
- Proline metabolism (M00972)
